Organism: Solanum lycopersicum
Source: MapMan bin assignment (PLAZA 5.0)

Genes assigned to this bin (1):
- LOC101262840 (deoxyribodipyrimidine photo-lyase)

MapMan bin: DNA damage response > photoreactivation > class II photolyase (PHR1)
Identifier: 14.9.2
Parent bin: DNA damage response > photoreactivation
